Organism: Populus trichocarpa
Source: MapMan bin assignment (PLAZA 5.0)

Genes assigned to this bin (2):
- LOC7492244 (sorting nexin 1)
- LOC7467568 (sorting nexin 1)

MapMan bin: Vesicle trafficking > endocytic trafficking > Retromer-mediated protein recycling > regulatory factor (SNX1)
Identifier: 22.4.2.2
Parent bin: Vesicle trafficking > endocytic trafficking > Retromer-mediated protein recycling
